Cell cycle organisation > organelle division > plastid division > FtsZ ring placement > MinD-interacting factor (MCD1)
Calamus simplicifolius, MapMan bin assignment (PLAZA 5.0)

Identifier: 13.6.1.2.2
Parent bin: Cell cycle organisation > organelle division > plastid division > FtsZ ring placement

Genes assigned to this bin (1):
- CALSI_Maker00012752
